One subsystem of 371142.5 (emmamglass/ProbioticsAndWomensHealth), a genome-scale metabolic model of Sphingobacterium daejeonense: 16 reactions and 18 genes.
The model file names no subsystems; reactions are grouped by the subsystem or pathway that their identifiers have in BiGG, VMH, KEGG or MetaCyc, so a group may be only a fragment of its pathway.
Gene identifiers with a prefix, such as ret:RHE_PE00073, appear to be sequence matches in KEGG and can belong to other species.

1. 4-imidazolone-5-propanoate amidohydrolase, EC 3.5.2.7
   4-Imidazolone-5-propanoate + H2O → N-Formimino-L-glutamate  (cytosol)
   Genes: smiz:4412673_03069 or ret:RHE_PE00073

2. N-Formyl-L-glutamate amidohydrolase, EC 3.5.1.68
   N-Formyl-L-glutamate + H2O ⇌ Formate + L-Glutamate  (cytosol)
   Genes: smiz:4412673_02869

3. 5-Amino-2-oxopentanoate:2-oxoglutarate aminotransferase, EC 2.6.1.9
   imidazole acetol-phosphate + L-Glutamate ⇌ L-histidinol-phosphate + 2-Oxoglutarate  (cytosol)
   Genes: sdj:NCTC13534_00476

4. HISTIDPHOS-RXN, EC 3.1.3.15
   H2O + L-histidinol-phosphate → Phosphate + L-Histidinol  (cytosol)
   Genes: smiz:4412673_00468

5. Histidinol dehydrogenase, EC 1.1.1.23
   L-Histidinol + NAD ⇌ NADH + H+ + L-Histidinal  (cytosol)
   Genes: smiz:4412673_01767

6. Histidinal dehydrogenase, EC 1.1.1.23
   L-Histidinal + H2O + NAD ⇌ L-Histidine + NADH + 2 H+  (cytosol)
   Genes: smiz:4412673_01767

7. L-Histidine Ammonia-Lyase (Urocanate-Forming), EC 4.3.1.3
   L-Histidine → Urocanate + NH3  (cytosol)
   Genes: smiz:4412673_03070

8. 4,5-Dihydro-4-oxo-5-imidazolepropanoate hydro-lyase, EC 4.2.1.49
   4-Imidazolone-5-propanoate ⇌ Urocanate + H2O  (cytosol)
   Genes: smiz:4412673_03068

9. N-Formimino-L-glutamate formiminohydrolase, EC 3.5.3.8
   Formamide + L-Glutamate → N-Formimino-L-glutamate + H2O  (cytosol)
   Genes: sdj:NCTC13534_04342 or sdj:NCTC13534_04987

10. Imidazole acetaldehyde:NAD+ oxidoreductase, EC 1.2.1.3
   Imidazole acetaldehyde + H2O + NAD ⇌ 4-Imidazoleacetate + NADH + 2 H+  (cytosol)
   Genes: sdj:NCTC13534_04866 or smiz:4412673_00124 or sld:T261_0279

11. Phosphoribosyladenosine Triphosphate:Pyrophosphate Phosphoribosyltransferase, EC 2.4.2.17
   ATP + PRPP → PPi + H+ + Phosphoribosyl-ATP  (cytosol)
   Genes: smiz:4412673_01768

12. Phosphoribosyl-Atp Pyrophosphatase, EC 3.6.1.31
   Phosphoribosyl-ATP + H2O → Phosphoribosyl-AMP + PPi + 2 H+  (cytosol)
   Genes: sdj:NCTC13534_00482

13. 1-(5-phospho-D-ribosyl)-AMP 1,6-hydrolase, EC 3.5.4.19
   H2O + Phosphoribosyl-AMP ⇌ phosphoribosylformiminoaicar-phosphate  (cytosol)
   Genes: sdj:NCTC13534_00482

14. 1-(5-Phosphoribosyl)-5-[(5-Phosphoribosylamino)Methylideneamino]Imidazole-4-Carboxamide Ketol-Isomerase, EC 5.3.1.16
   phosphoribosylformiminoaicar-phosphate ⇌ phosphoribulosylformimino-AICAR-phosphate  (cytosol)
   Genes: sdj:NCTC13534_00480

15. GLUTAMIDOTRANS-RXN, EC 2.4.2.-, 4.1.3.-, 4.3.2.10
   phosphoribulosylformimino-AICAR-phosphate + L-Glutamine → D-erythro-imidazol-glycerol-phosphate + AICAR + L-Glutamate + H+  (cytosol)
   Genes: sdj:NCTC13534_00481 or sdj:NCTC13534_00479

16. D-erythro-1-(Imidazol-4-yl)glycerol 3-phosphate hydro-lyase, EC 4.2.1.19
   D-erythro-imidazol-glycerol-phosphate → H2O + imidazole acetol-phosphate  (cytosol)
   Genes: smiz:4412673_00468

Subsystem: Histidine metabolism